MapMan bin: Lipid metabolism > fatty acid biosynthesis > endoplasmic reticulum-localized fatty acid elongase (FAE) system > fatty acid elongation complex
Species: Daucus carota
Database: MapMan bin assignment (PLAZA 5.0)
Identifier: 5.1.6.1
Parent bin: Lipid metabolism > fatty acid biosynthesis > endoplasmic reticulum-localized fatty acid elongase (FAE) system
Child terms with annotated genes: Lipid metabolism > fatty acid biosynthesis > endoplasmic reticulum-localized fatty acid elongase (FAE) system > fatty acid elongation complex > 3-ketoacyl-CoA reductase (KCR) (4); Lipid metabolism > fatty acid biosynthesis > endoplasmic reticulum-localized fatty acid elongase (FAE) system > fatty acid elongation complex > 3-hydroxyacyl-CoA dehydratase (HCD) (1); Lipid metabolism > fatty acid biosynthesis > endoplasmic reticulum-localized fatty acid elongase (FAE) system > fatty acid elongation complex > enoyl-CoA reductase (ECR) (1); Lipid metabolism > fatty acid biosynthesis > endoplasmic reticulum-localized fatty acid elongase (FAE) system > fatty acid elongation complex > condensing enzyme activities (28)

Lipid metabolism > fatty acid biosynthesis > endoplasmic reticulum-localized fatty acid elongase (FAE) system > fatty acid elongation complex > 3-ketoacyl-CoA reductase (KCR) (4):
DCAR_021749, DCAR_024070, DCAR_012110, DCAR_011281

Lipid metabolism > fatty acid biosynthesis > endoplasmic reticulum-localized fatty acid elongase (FAE) system > fatty acid elongation complex > 3-hydroxyacyl-CoA dehydratase (HCD) (1):
- DCAR_014186

Lipid metabolism > fatty acid biosynthesis > endoplasmic reticulum-localized fatty acid elongase (FAE) system > fatty acid elongation complex > enoyl-CoA reductase (ECR) (1):
DCAR_011693

Lipid metabolism > fatty acid biosynthesis > endoplasmic reticulum-localized fatty acid elongase (FAE) system > fatty acid elongation complex > condensing enzyme activities (28):
DCAR_030753, DCAR_015237, DCAR_005300, DCAR_007244, DCAR_006013, DCAR_030153, DCAR_014324, DCAR_030756, DCAR_027264, DCAR_030754, DCAR_022175, DCAR_013990, DCAR_017199, DCAR_001247, DCAR_002981, DCAR_009414, DCAR_003337, DCAR_004370, DCAR_030757, DCAR_006238, DCAR_030755, DCAR_022888, DCAR_020976, DCAR_017200, DCAR_030704,
DCAR_013822, DCAR_002980, DCAR_030152
